# Lipid metabolism > sphingolipid biosynthesis > sphingosine transfer protein

Organism: Cenchrus purpureus
Source: MapMan bin assignment (PLAZA 5.0)

Genes assigned to this bin (5):
GWHGAORA019362, GWHGAORA019883, GWHGAORA019924, GWHGAORA050685, GWHGAORA051251

Identifier: 5.4.7
Parent bin: Lipid metabolism > sphingolipid biosynthesis
